Organism: Tribolium castaneum. Proteins placed by automatic annotation (unreviewed entries).

Member: purine-nucleoside phosphorylase (EC 2.4.2.1). Genes: AUGUSTUS-3.0.2_03914 (TcasGA2_TC003914, D6WHJ8)
  inosine + phosphate = alpha-D-ribose 1-phosphate + hypoxanthine [RHEA:27646]
  guanosine + phosphate = alpha-D-ribose 1-phosphate + guanine [RHEA:13233]
  2'-deoxyguanosine + phosphate = 2-deoxy-alpha-D-ribose 1-phosphate + guanine [RHEA:27738]
  2'-deoxyinosine + phosphate = 2-deoxy-alpha-D-ribose 1-phosphate + hypoxanthine [RHEA:27750]
Member: purine-nucleoside phosphorylase (EC 2.4.2.1). Genes: AUGUSTUS-3.0.2_13184 (TcasGA2_TC013184, D6WN16), AUGUSTUS-3.0.2_06907 (TcasGA2_TC006907, D7GY95)
  inosine + phosphate = alpha-D-ribose 1-phosphate + hypoxanthine [RHEA:27646]
  guanosine + phosphate = alpha-D-ribose 1-phosphate + guanine [RHEA:13233]
  2'-deoxyinosine + phosphate = 2-deoxy-alpha-D-ribose 1-phosphate + hypoxanthine [RHEA:27750]
  2'-deoxyguanosine + phosphate = 2-deoxy-alpha-D-ribose 1-phosphate + guanine [RHEA:27738]

Pathway: purine nucleoside salvage (purine metabolism) in Tribolium castaneum.
